Organism: Fluviicoccus keumensis. Proteins placed by automatic annotation (unreviewed entries).

Member: 3-deoxy-8-phosphooctulonate synthase (EC 2.5.1.55). Genes: kdsA (EV700_2074, A0A4Q7Z6B9)
  D-arabinose 5-phosphate + phosphoenolpyruvate + H2O = 3-deoxy-alpha-D-manno-2-octulosonate-8-phosphate + phosphate [RHEA:14053]
Member: Kdo2-lipid IVA acyltransferase (EC 2.3.1.241). Genes: lpxL (EV700_3345, A0A4Q7YDJ7)
  an alpha-Kdo-(2->4)-alpha-Kdo-(2->6)-lipid IVA + a fatty acyl-[ACP] = an alpha-Kdo-(2->4)-alpha-Kdo-(2->6)-(acyl)-lipid IVA + holo-[ACP] [RHEA:69396]

Pathway: lipopolysaccharide biosynthesis (bacterial outer membrane biogenesis) in Fluviicoccus keumensis.
